Gut microbiome atlas model msp_0441: Riboflavin metabolism
Organism: unclassified Roseburia (metagenomic species pangenome msp_0441)
10 reactions.
The model file names no subsystems; reactions are grouped by the subsystem or pathway that their identifiers have in BiGG, VMH, KEGG or MetaCyc, so a group may be only a fragment of its pathway.

1. GTP 7,8-8,9-dihydrolase (pyrophosphate-forming), EC 3.5.4.25
   3 H2O + GTP → PPi + Formate + H+ + 2,5-Diamino-6-(5'-phosphoribosylamino)-4-pyrimidineone  (cytosol)

2. 2,5-Diamino-6-hydroxy-4-(5-phosphoribosylamino)-pyrimidine, EC 3.5.4.26
   H2O + H+ + 2,5-Diamino-6-(5'-phosphoribosylamino)-4-pyrimidineone → NH3 + 5-Amino-6--5-phosphoribosylaminouracil  (cytosol)

3. 5-amino-6-(5-phosphoribitylamino)uracil:NADP+ 1'-oxidoreductase, EC 1.1.1.193
   NADPH + H+ + 5-Amino-6--5-phosphoribosylaminouracil → NADP + 5-Amino-6--5-phosphoribitylaminouracil  (cytosol)

4. pyrimidine phosphatase, EC 3.1.3.-
   H2O + 5-Amino-6--5-phosphoribitylaminouracil → Phosphate + H+ + 4--1-D-Ribitylamino-5-aminouracil  (cytosol)

5. 6,7-Dimethyl-8-(1-D-ribityl)lumazine:6,7-dimethyl-8-(1-D-ribityl), EC 2.5.1.9
   4--1-D-Ribitylamino-5-aminouracil + 3-4-dihydroxy-2-butanone4-phosphate ⇌ 2 H2O + Phosphate + H+ + 6-7-Dimethyl-8--1-D-ribityllumazine  (cytosol)

6. 6,7-Dimethyl-8-(1-D-ribityl)lumazine:6,7-dimethyl-8-(1-D-ribityl), EC 2.5.1.9
   2 6-7-Dimethyl-8--1-D-ribityllumazine → Riboflavin + 4--1-D-Ribitylamino-5-aminouracil  (cytosol)

7. ATP:riboflavin 5'-phosphotransferase, EC 2.7.1.26
   ATP + Riboflavin → ADP + FMN  (cytosol)

8. ATP:FMN adenylyltransferase, EC 2.7.7.2
   ATP + FMN → PPi + FAD  (cytosol)

9. Riboflavin-5-phosphate phosphohydrolase (acid optimum), EC 3.1.3.2
   H2O + FMN → Phosphate + H+ + Riboflavin  (cytosol)

10. 3,4-Dihydroxy-2-butanone 4-phosphate synthase, EC 4.1.99.12
   D-Ribulose5-phosphate → Formate + H+ + 3-4-dihydroxy-2-butanone4-phosphate  (cytosol)